One subsystem of EMBL GEMs Oceanivirga salmonicida AVG 2115, a genome-scale metabolic model of Oceanivirga salmonicida AVG 2115: 94 reactions and 39 genes.
The model file names no subsystems; reactions are grouped by the subsystem or pathway that their identifiers have in BiGG, VMH, KEGG or MetaCyc, so a group may be only a fragment of its pathway.

1. 1,2 diacylglycerol transport via flipping (periplasm to cytoplasm, n-C18:0)
   1,2-Diacyl-sn-glycerol (dioctadecanoyl, n-C18:0) [periplasm] => 1,2-Diacyl-sn-glycerol (dioctadecanoyl, n-C18:0) [cytosol]

2. 1,2 diacylglycerol transport via flipping (periplasm to cytoplasm, n-C18:1)
   1,2-Diacyl-sn-glycerol (dioctadec-11-enoyl, n-C18:1) [periplasm] => 1,2-Diacyl-sn-glycerol (dioctadec-11-enoyl, n-C18:1) [cytosol]

3. (R)-Propane-1,2-diol facilitated transport (periplasm)
   (R)-Propane-1,2-diol [periplasm] <=> (R)-Propane-1,2-diol [cytosol]

4. 2-Acyl-sn-glycero-3-phosphoethanolamine (n-C12:0) transporter via facilitated diffusion (periplasm)
   2-Acyl-sn-glycero-3-phosphoethanolamine (n-C12:0) [periplasm] => 2-Acyl-sn-glycero-3-phosphoethanolamine (n-C12:0) [cytosol]

5. 2-Acyl-sn-glycero-3-phosphoethanolamine (n-C14:0) transporter via facilitated diffusion (periplasm)
   2-Acyl-sn-glycero-3-phosphoethanolamine (n-C14:0) [periplasm] => 2-Acyl-sn-glycero-3-phosphoethanolamine (n-C14:0) [cytosol]

6. 2-Acyl-sn-glycero-3-phosphoethanolamine (n-C14:1) transporter via facilitated diffusion (periplasm)
   2-Acyl-sn-glycero-3-phosphoethanolamine (n-C14:1) [periplasm] => 2-Acyl-sn-glycero-3-phosphoethanolamine (n-C14:1) [cytosol]

7. 2-Acyl-sn-glycero-3-phosphoethanolamine (n-C16:0) transporter via facilitated diffusion (periplasm)
   2-Acyl-sn-glycero-3-phosphoethanolamine (n-C16:0) [periplasm] => 2-Acyl-sn-glycero-3-phosphoethanolamine (n-C16:0) [cytosol]

8. 2-Acyl-sn-glycero-3-phosphoethanolamine (n-C16:1) transporter via facilitated diffusion (periplasm)
   2-Acyl-sn-glycero-3-phosphoethanolamine (n-C16:1) [periplasm] => 2-Acyl-sn-glycero-3-phosphoethanolamine (n-C16:1) [cytosol]

9. 2-Acyl-sn-glycero-3-phosphoethanolamine (n-C18:0) transporter via facilitated diffusion (periplasm)
   2-Acyl-sn-glycero-3-phosphoethanolamine (n-C18:0) [periplasm] => 2-Acyl-sn-glycero-3-phosphoethanolamine (n-C18:0) [cytosol]

10. 2-Acyl-sn-glycero-3-phosphoethanolamine (n-C18:1) transporter via facilitated diffusion (periplasm)
   2-Acyl-sn-glycero-3-phosphoethanolamine (n-C18:1) [periplasm] => 2-Acyl-sn-glycero-3-phosphoethanolamine (n-C18:1) [cytosol]

11. 2-Acyl-sn-glycero-3-phosphoglycerol (n-C12:0) transporter via facilitated diffusion (periplasm)
   2-Acyl-sn-glycero-3-phosphoglycerol (n-C12:0) [periplasm] => 2-Acyl-sn-glycero-3-phosphoglycerol (n-C12:0) [cytosol]

12. 2-Acyl-sn-glycero-3-phosphoglycerol (n-C14:0) transporter via facilitated diffusion (periplasm)
   2-Acyl-sn-glycero-3-phosphoglycerol (n-C14:0) [periplasm] => 2-Acyl-sn-glycero-3-phosphoglycerol (n-C14:0) [cytosol]

13. 2-Acyl-sn-glycero-3-phosphoglycerol (n-C14:1) transporter via facilitated diffusion (periplasm)
   2-Acyl-sn-glycero-3-phosphoglycerol (n-C14:1) [periplasm] => 2-Acyl-sn-glycero-3-phosphoglycerol (n-C14:1) [cytosol]

14. 2-Acyl-sn-glycero-3-phosphoglycerol (n-C16:0) transporter via facilitated diffusion (periplasm)
   2-Acyl-sn-glycero-3-phosphoglycerol (n-C16:0) [periplasm] => 2-Acyl-sn-glycero-3-phosphoglycerol (n-C16:0) [cytosol]

15. 2-Acyl-sn-glycero-3-phosphoglycerol (n-C16:1) transporter via facilitated diffusion (periplasm)
   2-Acyl-sn-glycero-3-phosphoglycerol (n-C16:1) [periplasm] => 2-Acyl-sn-glycero-3-phosphoglycerol (n-C16:1) [cytosol]

16. 2-Acyl-sn-glycero-3-phosphoglycerol (n-C18:0) transporter via facilitated diffusion (periplasm)
   2-Acyl-sn-glycero-3-phosphoglycerol (n-C18:0) [periplasm] => 2-Acyl-sn-glycero-3-phosphoglycerol (n-C18:0) [cytosol]

17. 2-Acyl-sn-glycero-3-phosphoglycerol (n-C18:1) transporter via facilitated diffusion (periplasm)
   2-Acyl-sn-glycero-3-phosphoglycerol (n-C18:1) [periplasm] => 2-Acyl-sn-glycero-3-phosphoglycerol (n-C18:1) [cytosol]

18. 2-oxobutanoate transport out via proton symport (periplasm)
   2-Oxobutanoate [cytosol] + H+ [cytosol] => H+ [periplasm] + 2-Oxobutanoate [periplasm]

19. D Glycerate 2 phosphate phosphate antiporter periplasm
   Phosphate [cytosol] + D-Glycerate 2-phosphate [periplasm] => D-Glycerate 2-phosphate [cytosol] + Phosphate [periplasm]
   Genes: WP_067140950.1

20. 3 Phospho D glycerate phosphate antiporter periplasm
   Phosphate [cytosol] + 3-Phospho-D-glycerate [periplasm] => 3-Phospho-D-glycerate [cytosol] + Phosphate [periplasm]
   Genes: WP_067140950.1

21. 4-hydroxybenzoaldehyde transport in via proton symport  (periplasm)
   H+ [periplasm] + 4-Hydroxybenzaldehyde [periplasm] => H+ [cytosol] + 4-Hydroxybenzaldehyde [cytosol]

22. Acetoacetate transport via proton symport  (periplasm)
   Acetoacetate [periplasm] + H+ [periplasm] <=> Acetoacetate [cytosol] + H+ [cytosol]
   Genes: WP_067142827.1

23. Adenine transport via proton symport (reversible) (periplasm)
   Adenine [periplasm] + H+ [periplasm] <=> Adenine [cytosol] + H+ [cytosol]
   Genes: WP_067143231.1

24. Aminoimidazole riboside facilitated transport periplasm
   Aminoimidazole-riboside [periplasm] <=> Aminoimidazole-riboside [cytosol]

25. D-alanyl-D-alanine (DalaDala) transport via ABC system (periplasm)
   ATP [cytosol] + H2O [cytosol] + D-Alanyl-D-alanine [periplasm] => ADP [cytosol] + D-Alanyl-D-alanine [cytosol] + H+ [cytosol] + Phosphate [cytosol]
   Genes: WP_067139874.1 and WP_067139877.1 and WP_067140046.1 and WP_067140055.1 and WP_082680505.1

26. L-alanine transport in via sodium symport (periplasm)
   L-Alanine [periplasm] + Sodium [periplasm] => L-Alanine [cytosol] + Sodium [cytosol]
   Genes: WP_067140193.1

27. Arsenite efflux via ATP hydrolysis (periplasm), EC 3.6.3.16
   Arsenite [cytosol] + ATP [cytosol] + H2O [cytosol] => ADP [cytosol] + H+ [cytosol] + Phosphate [cytosol] + Arsenite [periplasm]
   Genes: WP_082680605.1

28. Arsenate reversible transport via symport (periplasm)
   H+ [periplasm] + Arsenate [periplasm] <=> Arsenate [cytosol] + H+ [cytosol]

29. L-aspartate transport in via proton symport (periplasm)
   L-Aspartate [periplasm] + H+ [periplasm] => L-Aspartate [cytosol] + H+ [cytosol]
   Genes: WP_067139589.1 or WP_067140267.1

30. Butyrate transport via proton symport, reversible (periplasm)
   Butyrate (n-C4:0) [periplasm] + H+ [periplasm] <=> Butyrate (n-C4:0) [cytosol] + H+ [cytosol]
   Genes: WP_067142827.1

31. Benzaldehyde transport in via proton symport (periplasm)
   H+ [periplasm] + Benzaldehyde [periplasm] => H+ [cytosol] + Benzaldehyde [cytosol]

32. L-Cysteinylglycine (Cys-Gly) transport via ABC system (periplasm)
   ATP [cytosol] + H2O [cytosol] + Cys-Gly [periplasm] => ADP [cytosol] + Cys-Gly [cytosol] + H+ [cytosol] + Phosphate [cytosol]
   Genes: WP_067139874.1 and WP_067139877.1 and WP_067140046.1 and WP_067140055.1 and WP_082680505.1

33. CO2 transporter via diffusion (periplasm)
   CO2 [periplasm] <=> CO2 [cytosol]
   Genes: none (spontaneous)

34. D-alanine transport in via proton symport (periplasm)
   D-Alanine [periplasm] + H+ [periplasm] => D-Alanine [cytosol] + H+ [cytosol]

35. Ethanol reversible transport via diffusion (periplasm)
   Ethanol [periplasm] <=> Ethanol [cytosol]
   Genes: none (spontaneous)

36. Iron (II) transport via ABC system (GTP) (periplasm)
   GTP [cytosol] + H2O [cytosol] + Fe2+ [periplasm] => Fe2+ [cytosol] + GDP [cytosol] + H+ [cytosol] + Phosphate [cytosol]
   Genes: WP_067140734.1

37. Iron (III) transport via ABC system (GTP) (periplasm)
   GTP [cytosol] + H2O [cytosol] + Fe3+ [periplasm] => Fe3+ [cytosol] + GDP [cytosol] + H+ [cytosol] + Phosphate [cytosol]
   Genes: WP_067140734.1

38. Formamide transport
   Formamide [cytosol] <=> Formamide [periplasm]

39. Sn-glycerol-3-phosphoethanolamine transport via ABC system (periplasm)
   ATP [cytosol] + H2O [cytosol] + Sn-Glycero-3-phosphoethanolamine [periplasm] => ADP [cytosol] + Sn-Glycero-3-phosphoethanolamine [cytosol] + H+ [cytosol] + Phosphate [cytosol]

40. D-galactose transport via ABC system (periplasm), EC 3.6.3.17
   ATP [cytosol] + H2O [cytosol] + D-Galactose [periplasm] => ADP [cytosol] + D-Galactose [cytosol] + H+ [cytosol] + Phosphate [cytosol]
   Genes: WP_067139947.1 and WP_067139950.1 and WP_067139954.1

41. D-glucose transport via ABC system (periplasm), EC 3.6.3.17
   ATP [cytosol] + H2O [cytosol] + D-Glucose [periplasm] => ADP [cytosol] + D-Glucose [cytosol] + H+ [cytosol] + Phosphate [cytosol]
   Genes: WP_067139947.1 and WP_067139950.1 and WP_067139954.1

42. D-gluconate transport via proton symport, reversible (periplasm)
   D-Gluconate [periplasm] + H+ [periplasm] <=> D-Gluconate [cytosol] + H+ [cytosol]
   Genes: WP_067140456.1 or WP_067142909.1

43. L-glutamate transport via proton symport, reversible (periplasm)
   L-Glutamate [periplasm] + H+ [periplasm] <=> L-Glutamate [cytosol] + H+ [cytosol]
   Genes: WP_067139589.1 or WP_067140267.1

44. Glycerol-3-phosphate : phosphate antiporter (periplasm)
   Phosphate [cytosol] + Glycerol 3-phosphate [periplasm] => Glycerol 3-phosphate [cytosol] + Phosphate [periplasm]
   Genes: WP_067140950.1

45. Glycerol transport via channel (periplasm)
   Glycerol [cytosol] <=> Glycerol [periplasm]
   Genes: none (spontaneous)

46. Glycine transport in via sodium symport (periplasm)
   Glycine [periplasm] + Sodium [periplasm] => Glycine [cytosol] + Sodium [cytosol]
   Genes: WP_067140193.1

47. Glutathione export via ABC system (cytoplasm to periplasm)
   ATP [cytosol] + Reduced glutathione [cytosol] + H2O [cytosol] => ADP [cytosol] + H+ [cytosol] + Phosphate [cytosol] + Reduced glutathione [periplasm]
   Genes: WP_067143280.1

48. H2O transport via diffusion (periplasm)
   H2O [periplasm] <=> H2O [cytosol]
   Genes: none (spontaneous)

49. H2s transport (periplasm)
   Hydrogen sulfide [cytosol] => Hydrogen sulfide [periplasm]
   Genes: none (spontaneous)

50. Hexanoate transport via proton symport, reversible (periplasm)
   H+ [periplasm] + Hexanoate (n-C6:0) [periplasm] <=> H+ [cytosol] + Hexanoate (n-C6:0) [cytosol]
   Genes: WP_067142827.1

51. L-lysine transport in via proton symport (periplasm)
   H+ [periplasm] + L-Lysine [periplasm] => H+ [cytosol] + L-Lysine [cytosol]

52. Methanol reversible transport via diffusion (periplasm)
   Methanol [periplasm] <=> Methanol [cytosol]
   Genes: none (spontaneous)

53. Manganese (Mn+2) transport in via proton symport (periplasm)
   H+ [periplasm] + Mn2+ [periplasm] => H+ [cytosol] + Mn2+ [cytosol]

54. Nickel transport out via antiport (periplasm)
   Nickel [cytosol] + H+ [periplasm] + Potassium [periplasm] => H+ [cytosol] + Potassium [cytosol] + Nickel [periplasm]

55. Phosphatidate transport via ABC system (n-C12:0, periplasm)
   ATP [cytosol] + H2O [cytosol] + 1,2-didodecanoyl-sn-glycerol 3-phosphate [cytosol] => ADP [cytosol] + H+ [cytosol] + Phosphate [cytosol] + 1,2-didodecanoyl-sn-glycerol 3-phosphate [periplasm]
   Genes: WP_067139014.1 or WP_067139582.1

56. Phosphatidate transport via ABC system (n-C18:0, periplasm)
   ATP [cytosol] + H2O [cytosol] + 1,2-dioctadecanoyl-sn-glycerol 3-phosphate [cytosol] => ADP [cytosol] + H+ [cytosol] + Phosphate [cytosol] + 1,2-dioctadecanoyl-sn-glycerol 3-phosphate [periplasm]
   Genes: WP_067139014.1 or WP_067139582.1

57. Phosphatidylethanolamine transport via ABC system (n-C12:0, periplasm)
   ATP [cytosol] + H2O [cytosol] + Phosphatidylethanolamine (didodecanoyl, n-C12:0) [cytosol] => ADP [cytosol] + H+ [cytosol] + Phosphate [cytosol] + Phosphatidylethanolamine (didodecanoyl, n-C12:0) [periplasm]
   Genes: WP_067139014.1 or WP_067139017.1 or WP_067139582.1

58. Phosphatidylethanolamine transport via ABC system (n-C14:0, periplasm)
   ATP [cytosol] + H2O [cytosol] + Phosphatidylethanolamine (ditetradecanoyl, n-C14:0) [cytosol] => ADP [cytosol] + H+ [cytosol] + Phosphate [cytosol] + Phosphatidylethanolamine (ditetradecanoyl, n-C14:0) [periplasm]
   Genes: WP_067139014.1 or WP_067139582.1

59. Phosphatidylethanolamine transport via ABC system (n-C14:1, periplasm)
   ATP [cytosol] + H2O [cytosol] + Phosphatidylethanolamine (ditetradec-7-enoyl, n-C14:1) [cytosol] => ADP [cytosol] + H+ [cytosol] + Phosphate [cytosol] + Phosphatidylethanolamine (ditetradec-7-enoyl, n-C14:1) [periplasm]
   Genes: WP_067139014.1 or WP_067139582.1

60. Phosphatidylethanolamine transport via ABC system (n-C16:0, periplasm)
   ATP [cytosol] + H2O [cytosol] + Phosphatidylethanolamine (dihexadecanoyl, n-C16:0) [cytosol] => ADP [cytosol] + H+ [cytosol] + Phosphate [cytosol] + Phosphatidylethanolamine (dihexadecanoyl, n-C16:0) [periplasm]
   Genes: WP_067139014.1 or WP_067139017.1 or WP_067139582.1

61. Phosphatidylethanolamine transport via ABC system (n-C16:1, periplasm)
   ATP [cytosol] + H2O [cytosol] + Phosphatidylethanolamine (dihexadec-9enoyl, n-C16:1) [cytosol] => ADP [cytosol] + H+ [cytosol] + Phosphate [cytosol] + Phosphatidylethanolamine (dihexadec-9enoyl, n-C16:1) [periplasm]
   Genes: WP_067139014.1 or WP_067139017.1 or WP_067139582.1

62. Phosphatidylethanolamine transport via ABC system (n-C18:0, periplasm)
   ATP [cytosol] + H2O [cytosol] + Phosphatidylethanolamine (dioctadecanoyl, n-C18:0) [cytosol] => ADP [cytosol] + H+ [cytosol] + Phosphate [cytosol] + Phosphatidylethanolamine (dioctadecanoyl, n-C18:0) [periplasm]
   Genes: WP_067139014.1 or WP_067139017.1 or WP_067139582.1

63. Phosphatidylethanolamine transport via ABC system (n-C18:1, periplasm)
   ATP [cytosol] + H2O [cytosol] + Phosphatidylethanolamine (dioctadec-11-enoyl, n-C18:1) [cytosol] => ADP [cytosol] + H+ [cytosol] + Phosphate [cytosol] + Phosphatidylethanolamine (dioctadec-11-enoyl, n-C18:1) [periplasm]
   Genes: WP_067139014.1 or WP_067139017.1 or WP_067139582.1

64. Phosphoenolpyruvate phosphate antiporter periplasm
   Phosphate [cytosol] + Phosphoenolpyruvate [periplasm] => Phosphoenolpyruvate [cytosol] + Phosphate [periplasm]
   Genes: WP_067140950.1

65. N-Acetyl-D-glucosamine transport via PEP:Pyr PTS  (periplasm)
   Phosphoenolpyruvate [cytosol] + N-Acetyl-D-glucosamine [periplasm] => N-Acetyl-D-glucosamine 6-phosphate [cytosol] + Pyruvate [cytosol]
   Genes: WP_067140390.1 and WP_067142123.1

66. Arbutin transport via PEP:Pyr PTS (periplasm)
   Phosphoenolpyruvate [cytosol] + Arbutin [periplasm] => Arbutin 6-phosphate [cytosol] + Pyruvate [cytosol]
   Genes: WP_067139264.1 and WP_067142123.1 and WP_067142742.1

67. L-ascorbate transport via PEP:Pyr PTS (periplasm)
   Phosphoenolpyruvate [cytosol] + L-Ascorbate [periplasm] => L-ascorbate-6-phosphate [cytosol] + Pyruvate [cytosol]
   Genes: (WP_067139264.1 and WP_067141122.1 and WP_067142123.1 and WP_067143336.1 and WP_067143443.1) or (WP_067139264.1 and WP_067141122.1 and WP_067142123.1 and WP_067143404.1 and WP_067143443.1)

68. Cellobiose transport via PEPPyr PTS
   Phosphoenolpyruvate [cytosol] + Cellobiose [extracellular space] => Pyruvate [cytosol] + 6pgg c [cytosol]
   Genes: (WP_067139264.1 and WP_067142123.1 and WP_067142652.1) or (WP_067139264.1 and WP_067141510.1 and WP_067142123.1 and WP_067142514.1 and WP_067142652.1)

69. Chitobiose transport via PEP:Pyr PTS (periplasm)
   Phosphoenolpyruvate [cytosol] + N,N'-diacetylchitobiose [periplasm] => Diacetylchitobiose-6-phosphate [cytosol] + Pyruvate [cytosol]
   Genes: WP_067139264.1

70. Fructose transport via PEP:Pyr PTS (f6p generating) (periplasm)
   Phosphoenolpyruvate [cytosol] + D-Fructose [periplasm] => D-Fructose 6-phosphate [cytosol] + Pyruvate [cytosol]
   Genes: (WP_067141006.1 and WP_067141009.1 and WP_067141012.1 and WP_067142123.1) or (WP_067139264.1 and WP_067141006.1 and WP_067141009.1 and WP_067141012.1 and WP_067142123.1)

71. D-glucose transport via PEP:Pyr PTS (periplasm)
   Phosphoenolpyruvate [cytosol] + D-Glucose [periplasm] => D-Glucose 6-phosphate [cytosol] + Pyruvate [cytosol]
   Genes: (WP_067140390.1 and WP_067142123.1) or (WP_067141006.1 and WP_067141009.1 and WP_067141012.1 and WP_067142123.1) or (WP_067139264.1 and WP_067141006.1 and WP_067141009.1 and WP_067141012.1 and WP_067142123.1)

72. 2-O-alpha-mannosyl-D-glycerate transport via PEP:Pyr PTS (periplasm)
   Phosphoenolpyruvate [cytosol] + 2(alpha-D-Mannosyl)-D-glycerate [periplasm] => 2(alpha-D-Mannosyl-6-phosphate)-D-glycerate [cytosol] + Pyruvate [cytosol]

73. Phosphatidylglycerol transport via ABC system (n-C12:0, periplasm)
   ATP [cytosol] + H2O [cytosol] + Phosphatidylglycerol (didodecanoyl, n-C12:0) [cytosol] => ADP [cytosol] + H+ [cytosol] + Phosphate [cytosol] + Phosphatidylglycerol (didodecanoyl, n-C12:0) [periplasm]
   Genes: WP_067139014.1 or WP_067139582.1

74. Phosphatidylglycerol transport via ABC system (n-C14:0, periplasm)
   ATP [cytosol] + H2O [cytosol] + Phosphatidylglycerol (ditetradecanoyl, n-C14:0) [cytosol] => ADP [cytosol] + H+ [cytosol] + Phosphate [cytosol] + Phosphatidylglycerol (ditetradecanoyl, n-C14:0) [periplasm]
   Genes: WP_067139014.1 or WP_067139582.1

75. Phosphatidylglycerol transport via ABC system (n-C14:1, periplasm)
   ATP [cytosol] + H2O [cytosol] + Phosphatidylglycerol (ditetradec-7-enoyl, n-C14:1) [cytosol] => ADP [cytosol] + H+ [cytosol] + Phosphate [cytosol] + Phosphatidylglycerol (ditetradec-7-enoyl, n-C14:1) [periplasm]
   Genes: WP_067139014.1 or WP_067139582.1

76. Phosphatidylglycerol transport via ABC system (n-C16:0, periplasm)
   ATP [cytosol] + H2O [cytosol] + Phosphatidylglycerol (dihexadecanoyl, n-C16:0) [cytosol] => ADP [cytosol] + H+ [cytosol] + Phosphate [cytosol] + Phosphatidylglycerol (dihexadecanoyl, n-C16:0) [periplasm]
   Genes: WP_067139014.1 or WP_067139582.1

77. Phosphatidylglycerol transport via ABC system (n-C16:1, periplasm)
   ATP [cytosol] + H2O [cytosol] + Phosphatidylglycerol (dihexadec-9-enoyl, n-C16:1) [cytosol] => ADP [cytosol] + H+ [cytosol] + Phosphate [cytosol] + Phosphatidylglycerol (dihexadec-9-enoyl, n-C16:1) [periplasm]
   Genes: WP_067139014.1 or WP_067139582.1

78. Phosphatidylglycerol transport via ABC system (n-C18:0, periplasm)
   ATP [cytosol] + H2O [cytosol] + Phosphatidylglycerol (dioctadecanoyl, n-C18:0) [cytosol] => ADP [cytosol] + H+ [cytosol] + Phosphate [cytosol] + Phosphatidylglycerol (dioctadecanoyl, n-C18:0) [periplasm]
   Genes: WP_067139014.1 or WP_067139582.1

79. Phosphatidylglycerol transport via ABC system (n-C18:1, periplasm)
   ATP [cytosol] + H2O [cytosol] + Phosphatidylglycerol (dioctadec-11-enoyl, n-C18:1) [cytosol] => ADP [cytosol] + H+ [cytosol] + Phosphate [cytosol] + Phosphatidylglycerol (dioctadec-11-enoyl, n-C18:1) [periplasm]
   Genes: WP_067139014.1 or WP_067139582.1

80. Phosphatidylglycerophosphate transport via ABC system (n-C12:0, periplasm)
   ATP [cytosol] + H2O [cytosol] + Phosphatidylglycerophosphate (didodecanoyl, n-C12:0) [cytosol] => ADP [cytosol] + H+ [cytosol] + Phosphate [cytosol] + Phosphatidylglycerophosphate (didodecanoyl, n-C12:0) [periplasm]
   Genes: WP_067139014.1 or WP_067139017.1 or WP_067139582.1

81. Phosphatidylglycerophosphate transport via ABC system (n-C14:0, periplasm)
   ATP [cytosol] + H2O [cytosol] + Phosphatidylglycerophosphate (ditetradecanoyl, n-C14:0) [cytosol] => ADP [cytosol] + H+ [cytosol] + Phosphate [cytosol] + Phosphatidylglycerophosphate (ditetradecanoyl, n-C14:0) [periplasm]
   Genes: WP_067139014.1 or WP_067139582.1

82. Phosphatidylglycerophosphate transport via ABC system (n-C16:0, periplasm)
   ATP [cytosol] + H2O [cytosol] + Phosphatidylglycerophosphate (dihexadecanoyl, n-C16:0) [cytosol] => ADP [cytosol] + H+ [cytosol] + Phosphate [cytosol] + Phosphatidylglycerophosphate (dihexadecanoyl, n-C16:0) [periplasm]
   Genes: WP_067139014.1 or WP_067139017.1 or WP_067139582.1

83. Phosphatidylglycerophosphate transport via ABC system (n-C16:1, periplasm)
   ATP [cytosol] + H2O [cytosol] + Phosphatidylglycerophosphate (dihexadec-9-enoyl, n-C16:1) [cytosol] => ADP [cytosol] + H+ [cytosol] + Phosphate [cytosol] + Phosphatidylglycerophosphate (dihexadec-9-enoyl, n-C16:1) [periplasm]
   Genes: WP_067139014.1 or WP_067139017.1 or WP_067139582.1

84. Phosphatidylglycerophosphate transport via ABC system (n-C18:0, periplasm)
   ATP [cytosol] + H2O [cytosol] + Phosphatidylglycerophosphate (dioctadecanoyl, n-C18:0) [cytosol] => ADP [cytosol] + H+ [cytosol] + Phosphate [cytosol] + Phosphatidylglycerophosphate (dioctadecanoyl, n-C18:0) [periplasm]
   Genes: WP_067139014.1 or WP_067139017.1 or WP_067139582.1

85. Phosphatidylglycerophosphate transport via ABC system (n-C18:1, periplasm)
   ATP [cytosol] + H2O [cytosol] + Phosphatidylglycerophosphate (dioctadec-11-enoyl, n-C18:1) [cytosol] => ADP [cytosol] + H+ [cytosol] + Phosphate [cytosol] + Phosphatidylglycerophosphate (dioctadec-11-enoyl, n-C18:1) [periplasm]
   Genes: WP_067139014.1 or WP_067139017.1 or WP_067139582.1

86. H+/Propionate symporter (periplasm)
   H+ [periplasm] + Propionate (n-C3:0) [periplasm] => H+ [cytosol] + Propionate (n-C3:0) [cytosol]

87. L-Prolinylglycine (Pro-Gly) transport via ABC system (periplasm)
   ATP [cytosol] + H2O [cytosol] + L-Prolinylglycine [periplasm] => ADP [cytosol] + H+ [cytosol] + Phosphate [cytosol] + L-Prolinylglycine [cytosol]
   Genes: WP_067139874.1 and WP_067139877.1 and WP_067140046.1 and WP_067140055.1 and WP_082680505.1

88. Putrescine transport via ABC system (periplasm), EC 3.6.3.31
   ATP [cytosol] + H2O [cytosol] + Putrescine [periplasm] => ADP [cytosol] + H+ [cytosol] + Phosphate [cytosol] + Putrescine [cytosol]
   Genes: WP_067138909.1

89. UHBZ1t LPAREN pp RPAREN
   H+ [periplasm] + 4-Hydroxybenzoate [periplasm] <=> 4-Hydroxybenzoate [cytosol] + H+ [cytosol]

90. Uracil transport in via proton symport (periplasm)
   H+ [periplasm] + Uracil [periplasm] => H+ [cytosol] + Uracil [cytosol]
   Genes: WP_067143540.1

91. Uridine transport in via proton symport (periplasm)
   H+ [periplasm] + Uridine [periplasm] <=> H+ [cytosol] + Uridine [cytosol]

92. L-xylulose transport in via proton symport (periplasm)
   H+ [periplasm] + L-Xylulose [periplasm] => H+ [cytosol] + L-Xylulose [cytosol]

93. D-arabinose transport via proton symport (periplasm)
   H+ [periplasm] + D Arabinose [periplasm] => H+ [cytosol] + D Arabinose [cytosol]

94. D-arabinose transport via proton antiport (periplasm)
   H+ [periplasm] + D Arabinose [cytosol] => H+ [cytosol] + D Arabinose [periplasm]
   Genes: WP_067139406.1

Genes: WP_067140950.1, WP_067142827.1, WP_067140390.1, WP_067142123.1, WP_067143231.1, WP_067139874.1, WP_067139877.1, WP_067140046.1, WP_067140055.1, WP_082680505.1, WP_067140193.1, WP_067139264.1, WP_067142742.1, WP_067141122.1, WP_067143336.1, WP_067143443.1, WP_067143404.1, WP_082680605.1, WP_067139589.1, WP_067140267.1, WP_067142652.1, WP_067141510.1, WP_067142514.1, WP_067139406.1, WP_067140734.1, WP_067141006.1, WP_067141009.1, WP_067141012.1, WP_067139947.1, WP_067139950.1, WP_067139954.1, WP_067140456.1, WP_067142909.1, WP_067143280.1, WP_067139014.1, WP_067139582.1, WP_067139017.1, WP_067138909.1, WP_067143540.1

Subsystem: Transport, Inner Membrane